ABC transporters - Nocardioides baekrokdamisoli
KEGG pathway nbe02010
Organism: Nocardioides baekrokdamisoli (Prokaryotes > Bacteria > Actinomycetota > Nocardioides)
Projected from a reference pathway through KEGG orthologs, so not all of it need apply to this organism.
Only part of this genome's gene assignments is listed here.
Class: Environmental Information Processing > Membrane transport

## Interactions and regulation (reference wiring, genes placed by orthology)
Sulfate/Thiosulfate is linked to the complex of cysA + cysT (relation type not given).
Orthophosphate is linked to the complex of pstB_1/pstB_2/pstB_3 + pstA_1/pstA_2/Back2_14380 [pstA] + pstC_1/pstC_2/pstC_3 + pstS_1/pstS_2/Back2_14400 [pstS] (relation type not given).
Alkanesulfonate is linked to ssuB (relation type not given).
Thiamine is linked to Back2_20620 [thiQ] (relation type not given).
Molybdate is linked to modC (relation type not given).
Betaine/Choline/L-Proline is linked to Back2_00760 [proV] (relation type not given).
Betaine/Choline/L-Proline is linked to Back2_08630 [opuA] (relation type not given).
L-Valine/L-Leucine/L-Isoleucine is linked to the complex of livF + Back2_15350 [livG] + Back2_15360 [livM] + livH + Back2_15380 [livK] (relation type not given).
Phospholipid is linked to the complex of Back2_12480 [mlaF] + Back2_00210 [mlaD]/Back2_00240 [mlaD]/Back2_26930 [mlaD] (relation type not given).

## Genes
Back2_15350: ABC transporter ATP-binding protein [K01995]
livF (Back2_15340): ABC transporter ATP-binding protein [K01996]
livH (Back2_15370): branched-chain amino acid ABC transporter permease [K01997]
Back2_15360: branched-chain amino acid ABC transporter permease [K01998]
Back2_15380: branched chain amino acid ABC transporter substrate-binding protein [K01999]
Back2_00760: glycine/betaine ABC transporter ATP-binding protein [K02000; EC 7.6.2.9]
modC (Back2_11210): ABC transporter ATP-binding protein [K02017; EC 7.3.2.5]
pstB_1 (Back2_12620): phosphate import ATP-binding protein PstB [K02036; EC 7.3.2.1]
pstB_2 (Back2_14370): phosphate import ATP-binding protein PstB [K02036; EC 7.3.2.1]
pstB_3 (Back2_22630): phosphate import ATP-binding protein PstB [K02036; EC 7.3.2.1]
pstC_1 (Back2_12660): phosphate transport system permease protein [K02037]
pstC_2 (Back2_14390): phosphate transport system permease protein [K02037]
pstC_3 (Back2_22570): phosphate transport system permease protein [K02037]
pstA_1 (Back2_12650): phosphate transport system permease protein [K02038]
Back2_14380: phosphate transport system permease protein [K02038]
pstA_2 (Back2_22580): phosphate transport system permease protein [K02038]
pstS_1 (Back2_12640): phosphate transport system substrate-binding protein [K02040]
Back2_14400: phosphate transport system substrate-binding protein [K02040]
pstS_2 (Back2_22590): phosphate transport system substrate-binding protein [K02040]
cysA (Back2_19590): sulfate/thiosulfate import ATP-binding protein CysA [K02045; EC 7.3.2.3]
cysT (Back2_19570): sulfate/thiosulfate transport system permease protein [K02046]
Back2_20620: hypothetical protein [K02062; EC 7.6.2.15]
Back2_12480: ABC transporter ATP-binding protein [K02065]
Back2_00210: hypothetical protein [K02067]
Back2_00240: ABC transporter substrate-binding protein [K02067]
Back2_26930: ABC transporter substrate-binding protein [K02067]
Back2_08630: ABC transporter ATP-binding protein [K05847; EC 7.6.2.9]
Back2_09870: cell division protein FtsX [K09811]
ssuB (Back2_13420): mannosyltransferase [K15555; EC 7.6.2.14]
Back2_11980: multidrug ABC transporter ATP-binding protein [K18888]
Back2_19560: sulfate ABC transporter substrate-binding protein [K23163]
rbsA (Back2_17470): sugar transport system ATP-binding protein [K23547]
